GMP biosynthesis via salvage pathway in Escherichia coli O127:H6 str. E2348/69

Class: Purine metabolism. Proteins placed by automatic annotation (unreviewed entries).

Member: inosine kinase (EC 2.7.1.73). Genes: gsk (E2348C_0412, B7UKF7)
  inosine + ATP = IMP + ADP + H(+) [RHEA:21140]
  guanosine + ATP = GMP + ADP + H(+) [RHEA:27710]
